A KEGG organism pathway
Organism: Nocardia sputorum (Prokaryotes > Bacteria > Actinomycetota > Nocardia)
The steps and any description are KEGG's general ones. This genome's genes are matched to them by orthology.

Reaction sequence 1
1. D-Glucose 1-phosphate => dTDP-glucose. dTTP + D-Glucose 1-phosphate <=> Diphosphate + dTDP-glucose (R02328, EC 2.7.7.24). Catalysed by glucose-1-phosphate thymidylyltransferase: IFM12276_65980.
2. dTDP-glucose => dTDP-4-oxo-6-deoxy-D-glucose. dTDP-glucose <=> dTDP-4-oxo-6-deoxy-D-glucose + H2O (R06513, EC 4.2.1.46). Catalysed by dTDP-glucose 4,6-dehydratase: rfbB (IFM12276_25590), IFM12276_66010.
3. dTDP-4-oxo-6-deoxy-D-glucose <=> dTDP-4-dehydro-beta-L-rhamnose (R06514, EC 5.1.3.13). Catalysed by dTDP-4-dehydrorhamnose 3,5-epimerase: rfbC (IFM12276_65100), IFM12276_65970.
4. dTDP-4-dehydro-beta-L-rhamnose => dTDP-L-rhamnose. dTDP-L-rhamnose + NADP+ <=> dTDP-4-dehydro-beta-L-rhamnose + NADPH + H+ (R02777, EC 1.1.1.133). Catalysed by dTDP-4-dehydrorhamnose reductase: rmlD (IFM12276_09190).

Reaction sequence 2 (genes listed for only part of it)
1. Sedoheptulose 7-phosphate <=> D-glycero-beta-D-manno-Heptose 7-phosphate (R05645, EC 5.3.1.28). Catalysed by D-sedoheptulose 7-phosphate isomerase: gmhA (IFM12276_25550).
2. D-glycero-beta-D-manno-Heptose 7-phosphate => D-glycero-beta-D-manno-Heptose 1,7-bisphosphate. ATP + D-glycero-beta-D-manno-Heptose 7-phosphate <=> ADP + D-glycero-beta-D-manno-Heptose 1,7-bisphosphate (R05646, EC 2.7.1.167). Catalysed by D-beta-D-heptose 7-phosphate kinase / D-beta-D-heptose 1-phosphate adenosyltransferase: IFM12276_25540; D-glycero-beta-D-manno-heptose-7-phosphate kinase: IFM12276_16610.
3. D-glycero-beta-D-manno-Heptose 1,7-bisphosphate => D-glycero-beta-D-manno-Heptose 1-phosphate. Reaction R05647. No gene is listed for this step.
4. D-glycero-beta-D-manno-Heptose 1-phosphate => ADP-D-glycero-beta-D-manno-heptose. ATP + D-glycero-beta-D-manno-Heptose 1-phosphate <=> Diphosphate + ADP-D-glycero-beta-D-manno-heptose (R05644, EC 2.7.7.70). Catalysed by D-beta-D-heptose 7-phosphate kinase / D-beta-D-heptose 1-phosphate adenosyltransferase: IFM12276_25540.
5. ADP-D-glycero-beta-D-manno-heptose => ADP-L-glycero-beta-D-manno-heptose. Reaction R05176. No gene is listed for this step.

Further reactions
  UDP-glucose => UDP-glucuronate. UDP-glucose + H2O + 2 NAD+ <=> UDP-glucuronate + 2 NADH + 2 H+ (R00286, EC 1.1.1.22). Catalysed by UDPglucose 6-dehydrogenase: ugd (IFM12276_25510), IFM12276_60630.
  D-Glucose 1-phosphate <=> CDP-glucose. CTP + D-Glucose 1-phosphate <=> Diphosphate + CDP-glucose (R00956, EC 2.7.7.33). Catalysed by glucose-1-phosphate cytidylyltransferase: IFM12276_65070.
  CDP-4-dehydro-6-deoxy-D-glucose => CDP-4-dehydro-3,6-dideoxy-D-glucose. CDP-4-dehydro-3,6-dideoxy-D-glucose + NAD+ + H2O <=> CDP-4-dehydro-6-deoxy-D-glucose + NADH + H+ (R03391, EC 1.17.1.1). Catalysed by CDP-4-dehydro-6-deoxyglucose reductase, E1: ddhC (IFM12276_31150).
  CDP-4-dehydro-6-deoxy-D-glucose => CDP-4-dehydro-3,6-dideoxy-D-glucose. CDP-4-dehydro-3,6-dideoxy-D-glucose + NADP+ + H2O <=> CDP-4-dehydro-6-deoxy-D-glucose + NADPH + H+ (R03392, EC 1.17.1.1). Catalysed by CDP-4-dehydro-6-deoxyglucose reductase, E1: ddhC.
  Sedoheptulose 7-phosphate <=> D-glycero-alpha-D-manno-Heptose 7-phosphate (R09769, EC 5.3.1.28). Catalysed by D-sedoheptulose 7-phosphate isomerase: gmhA.
  dTDP-4-oxo-6-deoxy-D-glucose => dTDP-4-amino-4,6-dideoxy-D-galactose. dTDP-4-amino-4,6-dideoxy-D-galactose + 2-Oxoglutarate <=> dTDP-4-oxo-6-deoxy-D-glucose + L-Glutamate (R04438, EC 2.6.1.59). Catalysed by dTDP-4-amino-4,6-dideoxygalactose transaminase: IFM12276_42300.
  GDP-mannose => GDP-4-dehydro-6-deoxy-D-mannose. GDP-mannose <=> GDP-4-dehydro-6-deoxy-D-mannose + H2O (R00888, EC 4.2.1.47). Catalysed by GDPmannose 4,6-dehydratase: gmd (IFM12276_32130), IFM12276_32150.
  D-Mannose 1-phosphate <=> GDP-mannose. GTP + D-Mannose 1-phosphate <=> Diphosphate + GDP-mannose (R00885, EC 2.7.7.13). Catalysed by mannose-1-phosphate guanylyltransferase: IFM12276_09170.
  D-Glucose 1-phosphate <=> UDP-glucose. UTP + D-Glucose 1-phosphate <=> Diphosphate + UDP-glucose (R00289, EC 2.7.7.9). Catalysed by UTP--glucose-1-phosphate uridylyltransferase: IFM12276_05770, galU (IFM12276_44300).
  N-Acetyl-alpha-D-glucosamine 1-phosphate => UDP-N-acetyl-alpha-D-glucosamine. UTP + N-Acetyl-alpha-D-glucosamine 1-phosphate <=> Diphosphate + UDP-N-acetyl-alpha-D-glucosamine (R00416, EC 2.7.7.23). Catalysed by bifunctional UDP-N-acetylglucosamine pyrophosphorylase / glucosamine-1-phosphate N-acetyltransferase: glmU (IFM12276_06390).

The pathway described above: O-Antigen nucleotide sugar biosynthesis - Nocardia sputorum
KEGG pathway nspu00541
Class: Metabolism > Glycan biosynthesis and metabolism

Modules complete in this genome
  dTDP-L-Rha biosynthesis, Glc-1P => dTDP-L-Rha (M00793)
